Secondary metabolism > phenolics > flavonoid biosynthesis > flavonol glycosides > flavonol-3-O-rhamnosyltransferase
Lotus japonicus, MapMan bin assignment (MapMan store resource 543)

Identifier: 9.2.2.7.2
Parent bin: Secondary metabolism > phenolics > flavonoid biosynthesis > flavonol glycosides

Genes assigned to this bin (3):
- lotjagi4g1v0047500
- lotjagi6g1v0348600
- lotjagi4g1v0298000
